L-isoleucine biosynthesis in Frankia casuarinae

Class: Amino-acid biosynthesis. Proteins placed by automatic annotation (unreviewed entries).

Sub-pathway: 2-oxobutanoate from pyruvate
Step 1 of 3: (R)-citramalate synthase (EC 2.3.3.21). Genes: Francci3_3628 (Q2J6W2)
  pyruvate + acetyl-CoA + H2O = (3R)-citramalate + CoA + H(+) [RHEA:19045]

Sub-pathway: L-isoleucine from 2-oxobutanoate
Step 1 of 4: acetolactate synthase (EC 2.2.1.6). Genes: Francci3_3640 (Q2J6V0), Francci3_3639 (Q2J6V1)
  2 pyruvate + H(+) = (2S)-2-acetolactate + CO2 [RHEA:25249]
Step 4 of 4: branched-chain-amino-acid transaminase (EC 2.6.1.42). Genes: ilvE (Francci3_3631, Q2J6V9)
  L-valine + 2-oxoglutarate = 3-methyl-2-oxobutanoate + L-glutamate [RHEA:24813]
  L-leucine + 2-oxoglutarate = 4-methyl-2-oxopentanoate + L-glutamate [RHEA:18321]
  L-isoleucine + 2-oxoglutarate = (S)-3-methyl-2-oxopentanoate + L-glutamate [RHEA:24801]
